AGORA2 Carnobacterium maltaricum ATCC 35586: Glycerophospholipid metabolism
Organism: Carnobacterium maltaricum ATCC 35586
154 reactions and 26 genes.
Reactions are grouped by the subsystem they have in other AGORA2 strains.

reaction | equation | compartment | EC | gene rule | PMID
14-methyl-hexa-decanoyl-ACP[acyl-carrier-protein] transferase | 14-methyl-hexa-decanoyl-ACP + CoA <=> acyl carrier protein + fa12coa,Anteiso-C17:0 CoA Anteisoheptadecanoyl-CoA | cytoplasm | 2.3.1.180 | KQG_RS0112185 | -
2-methylbutanoyl-CoA[acyl-carrier-protein] transferase | 2-methylbutanoyl-CoA(4-) + acyl carrier protein <=> 2-methylbutanoyl-ACP,2-methylbutyryl-ACP + CoA | cytoplasm | 2.3.1.180 | KQG_RS0112185 | -
12-methyl-tetra-decanoyl-ACP[acyl-carrier-protein] transferase | 12-methyl-tetra-decanoyl-ACP + CoA <=> acyl carrier protein + fa4coa,Anteiso-C15:0 CoA Anteisopentadecanoyl-CoA | cytoplasm | 2.3.1.180 | KQG_RS0112185 | -
2-methylpropionyl-CoA[acyl-carrier-protein] transferase | acyl carrier protein + isobutyryl-CoA(4-) <=> 2-methylpropionyl-ACP,isobutyryl-ACP + CoA | cytoplasm | 2.3.1.180 | KQG_RS0112185 | -
14-methyl-pentadecanoyl-ACP[acyl-carrier-protein] transferase | 14-methyl-pentadecanoyl-ACP + CoA <=> acyl carrier protein + fa6coa,Iso-C16:0 CoA Isohexadecanoyl-CoA | cytoplasm | 2.3.1.180 | KQG_RS0112185 | -
15-methyl-hexa-decanoyl-ACP[acyl-carrier-protein] transferase | 15-methyl-hexa-decanoyl-ACP + CoA <=> acyl carrier protein + fa11coa, Iso-C17:0 CoA Isoheptadecanoyl-CoA | cytoplasm | 2.3.1.180 | KQG_RS0112185 | -
13-methyl-tetra-decanoyl-ACP[acyl-carrier-protein] transferase | 13-methyl-tetra-decanoyl-ACP + CoA <=> acyl carrier protein + fa3coa,Iso-C15:0 CoA Isopentadecanoyl-CoA | cytoplasm | 2.3.1.180 | KQG_RS0112185 | -
12-methyl-tridecanoyl-ACP[acyl-carrier-protein] transferase | 12-methyl-tridecanoyl-ACP + CoA <=> acyl carrier protein + fa1coa,Iso-C14:0 CoA Isotetradecanoyl-CoA | cytoplasm | 2.3.1.180 | KQG_RS0112185 | -
3-methylbutanoyl-CoA[acyl-carrier-protein] transferase | acyl carrier protein + Isovaleryl-CoA <=> 3-methylbutanoyl-ACP,isovaleryl-ACP + CoA | cytoplasm | 2.3.1.180 | KQG_RS0112185 | -
hexadecanoyl-ACP[acyl-carrier-protein] transferase | CoA + Palmitoyl-ACP (n-C16:0ACP) <=> acyl carrier protein + Palmitoyl-CoA (n-C16:0CoA) | cytoplasm | 2.3.1.180 | KQG_RS0112185 | -
stearyl-ACP[acyl-carrier-protein] transferase | CoA + Octadecanoyl-ACP (n-C18:0ACP) <=> acyl carrier protein + Stearoyl-CoA (n-C18:0CoA) | cytoplasm | 2.3.1.180 | KQG_RS0112185 | -
tetradecanoyl-ACP[acyl-carrier-protein] transferase | CoA + Myristoyl-ACP (n-C14:0ACP) <=> acyl carrier protein + Tetradecanoyl-CoA (n-C14:0CoA) | cytoplasm | 2.3.1.180 | KQG_RS0112185 | -
myristoyl-1-acylglycerol-3-phosphate O-acyltransferase | 1-tetradecanoyl-sn-glycerol 3-phosphate + Tetradecanoyl-CoA (n-C14:0CoA) => CoA + 1,2-ditetradecanoyl-sn-glycerol 3-phosphate | cytoplasm | 2.3.1.51 | KQG_RS0111220 | -
CDP-diacylglycerol synthetase (n-C14:0) | CTP + H+ + 1,2-ditetradecanoyl-sn-glycerol 3-phosphate => CDP-1,2-ditetradecanoylglycerol + Diphosphate | cytoplasm | 2.7.7.41 | KQG_RS0111290 | -
Phosphatidylglycerol synthase (n-C14:0) | CDP-1,2-ditetradecanoylglycerol + Glycerol 3-phosphate => CMP + H+ + Phosphatidylglycerophosphate (ditetradecanoyl, n-C14:0) | cytoplasm | 2.7.8.5 | KQG_RS0115080 | -
stearoyl-1-acylglycerol-3-phosphate O-acyltransferase | 1-octadecanoyl-sn-glycerol 3-phosphate + Stearoyl-CoA (n-C18:0CoA) => CoA + 1,2-dioctadecanoyl-sn-glycerol 3-phosphate | cytoplasm | 2.3.1.51 | KQG_RS0111220 | -
CDP-diacylglycerol synthetase (n-C18:0) | CTP + H+ + 1,2-dioctadecanoyl-sn-glycerol 3-phosphate => CDP-1,2-dioctadecanoylglycerol + Diphosphate | cytoplasm | 2.7.7.41 | KQG_RS0111290 | -
Phosphatidylglycerol synthase (n-C18:0) | CDP-1,2-dioctadecanoylglycerol + Glycerol 3-phosphate => CMP + H+ + Phosphatidylglycerophosphate (dioctadecanoyl, n-C18:0) | cytoplasm | 2.7.8.5 | KQG_RS0115080 | -
phosphatidylglycerol phosphate phosphatase (n-C18:0) | H2O + Phosphatidylglycerophosphate (dioctadecanoyl, n-C18:0) => Phosphatidylglycerol (dioctadecanoyl, n-C18:0) + phosphate | cytoplasm | 3.1.3.27 | - | -
stearoyl-cardiolipin synthase | 2 Phosphatidylglycerol (dioctadecanoyl, n-C18:0) <=> cardiolipin (tetraoctadecanoyl, n-C18:0) + Glycerol | cytoplasm | 2.7.8.- | KQG_RS0100200 or KQG_RS0104050 | -
myristoyl-cardiolipin synthase | 2 Phosphatidylglycerol (ditetradecanoyl, n-C14:0) <=> cardiolipin (tetratetradecanoyl, n-C14:0) + Glycerol | cytoplasm | 2.7.8.- | KQG_RS0100200 or KQG_RS0104050 | -
palmitoyl-cardiolipin synthase | 2 Phosphatidylglycerol (dihexadecanoyl, n-C16:0) <=> cardiolipin (tetrahexadecanoyl, n-C16:0) + Glycerol | cytoplasm | 2.7.8.- | KQG_RS0100200 or KQG_RS0104050 | -
anteisopentadecanoyl-cardiolipin synthase | 2 Phosphatidylglycerol (12-methyl-tetradecanoyl, anteiso-C15) <=> cardiolipin (12-methyl-tetradecanoyl, anteiso-C15) + Glycerol | cytoplasm | 2.7.8.- | KQG_RS0104050 or KQG_RS0100200 | -
anteisoheptadecanoyl-cardiolipin synthase | 2 Phosphatidylglycerol (14-methyl-hexadecanoyl, anteiso-C17) <=> cardiolipin (14-methyl-hexadecanoyl, anteiso-C17) + Glycerol | cytoplasm | 2.7.8.- | KQG_RS0104050 or KQG_RS0100200 | -
isotetradecanoyl-cardiolipin synthase | 2 Phosphatidylglycerol (12-methyltridecanoyl, iso-C14) <=> cardiolipin (12-methyl-tridecanoyl, iso-C14) + Glycerol | cytoplasm | 2.7.8.- | KQG_RS0104050 or KQG_RS0100200 | -
isopentadecanoyl-cardiolipin synthase | 2 Phosphatidylglycerol (13-methyltetradecanoyl, iso-C15) <=> cardiolipin (13-methyl-tetradecanoyl, iso-C15) + Glycerol | cytoplasm | 2.7.8.- | KQG_RS0100200 or KQG_RS0104050 | -
isohexadecanoyl-cardiolipin synthase | 2 Phosphatidylglycerol (14-methylpentadecanoyl, iso-C16) <=> cardiolipin (14-methyl-pentadecanoyl, iso-C16) + Glycerol | cytoplasm | 2.7.8.- | KQG_RS0100200 or KQG_RS0104050 | -
isoheptadecanoyl-cardiolipin synthase | 2 Phosphatidylglycerol (15-methyl-hexadecanoyl, iso-C17) <=> cardiolipin (15-methyl-hexadecanoyl, iso-C17) + Glycerol | cytoplasm | 2.7.8.- | KQG_RS0104050 or KQG_RS0100200 | -
Glycerol dehydrogenase | Glycerol + NAD+ => glycerone + H+ + NADH | cytoplasm | 1.1.1.6 | KQG_RS0108645 or KQG_RS0117245 | -
Glycerol Kinase | ATP + Glycerol => ADP + Glycerol 3-phosphate + H+ | cytoplasm | 2.7.1.30 | KQG_RS0102275 or KQG_RS0109135 | -
glycerol-3-phosphate acyltransferase (C12:0) | Dodecanoyl-ACP (n-C12:0ACP) + Glycerol 3-phosphate => 1-acyl-sn-glycerol 3-phosphate(2-) + acyl carrier protein | cytoplasm | 2.3.1.15 | (KQG_RS0110725 or KQG_RS0101385) and KQG_RS0100340 | -
1-tetradecanoyl-sn-glycerol 3-phosphate O-acyltransferase (n-C12:0) | 1-acyl-sn-glycerol 3-phosphate(2-) + Dodecanoyl-ACP (n-C12:0ACP) => acyl carrier protein + 1,2-didodecanoyl-sn-glycerol 3-phosphate | cytoplasm | 2.3.1.51 | KQG_RS0111220 | -
CDP-diacylglycerol synthetase (n-C12:0) | CTP + H+ + 1,2-didodecanoyl-sn-glycerol 3-phosphate => CDP-1,2-didodecanoylglycerol + Diphosphate | cytoplasm | 2.7.7.41 | KQG_RS0111290 | -
Phosphatidylglycerol synthase (n-C12:0) | CDP-1,2-didodecanoylglycerol + Glycerol 3-phosphate => CMP + H+ + Phosphatidylglycerophosphate (didodecanoyl, n-C12:0) | cytoplasm | 2.7.8.5 | KQG_RS0115080 | -
Lysophospholipase L1 (2-acylglycerophosphotidate, n-C12:0) | 1-acyl-sn-glycerol 3-phosphate(2-) + H2O => laurate + Glycerol 3-phosphate + H+ | cytoplasm | 3.1.1.5 | KQG_RS0109235 | -
glycerol-3-phosphate acyltransferase (C14:0) | Glycerol 3-phosphate + Myristoyl-ACP (n-C14:0ACP) => 1-tetradecanoyl-sn-glycerol 3-phosphate + acyl carrier protein | cytoplasm | 2.3.1.15 | (KQG_RS0110725 or KQG_RS0101385) and KQG_RS0100340 | -
1-tetradecanoyl-sn-glycerol 3-phosphate O-acyltransferase (n-C14:0) | 1-tetradecanoyl-sn-glycerol 3-phosphate + Myristoyl-ACP (n-C14:0ACP) => acyl carrier protein + 1,2-ditetradecanoyl-sn-glycerol 3-phosphate | cytoplasm | 2.3.1.51 | KQG_RS0111220 | -
Lysophospholipase L1 (2-acylglycerophosphotidate, n-C14:0) | 1-tetradecanoyl-sn-glycerol 3-phosphate + H2O => Glycerol 3-phosphate + H+ + tetradecanoate (n-C14:0) | cytoplasm | 3.1.1.5 | KQG_RS0109235 | -
glycerol-3-phosphate acyltransferase (C14:1) | Glycerol 3-phosphate + cis-tetradec-7-enoyl-[acyl-carrier protein] (n-C14:1) => 1-tetradec-7-enoyl-sn-glycerol 3-phosphate + acyl carrier protein | cytoplasm | 2.3.1.15 | KQG_RS0100340 and (KQG_RS0110725 or KQG_RS0101385) | -
1-tetradec-7-enoyl-sn-glycerol 3-phosphate O-acyltransferase (n-C14:1) | 1-tetradec-7-enoyl-sn-glycerol 3-phosphate + cis-tetradec-7-enoyl-[acyl-carrier protein] (n-C14:1) => acyl carrier protein + 1,2-ditetradec-7-enoyl-sn-glycerol 3-phosphate | cytoplasm | 2.3.1.51 | KQG_RS0111220 | -
CDP-diacylglycerol synthetase (n-C14:1) | CTP + H+ + 1,2-ditetradec-7-enoyl-sn-glycerol 3-phosphate => CDP-1,2-ditetradec-7-enoylglycerol + Diphosphate | cytoplasm | 2.7.7.41 | KQG_RS0111290 | -
Phosphatidylglycerol synthase (n-C14:1) | CDP-1,2-ditetradec-7-enoylglycerol + Glycerol 3-phosphate => CMP + H+ + Phosphatidylglycerophosphate (ditetradec-7-enoyl, n-C14:1) | cytoplasm | 2.7.8.5 | KQG_RS0115080 | -
Lysophospholipase L1 (2-acylglycerophosphotidate, n-C14:1) | 1-tetradec-7-enoyl-sn-glycerol 3-phosphate + H2O => Glycerol 3-phosphate + H+ + tetradecenoate (n-C14:1) | cytoplasm | 3.1.1.5 | KQG_RS0109235 | -
glycerol-3-phosphate acyltransferase (C16:0) | Glycerol 3-phosphate + Palmitoyl-ACP (n-C16:0ACP) => 1-hexadecanoyl-sn-glycerol 3-phosphate + acyl carrier protein | cytoplasm | 2.3.1.15 | (KQG_RS0110725 or KQG_RS0101385) and KQG_RS0100340 | -
palmitoyl-1-acylglycerol-3-phosphate O-acyltransferase | 1-hexadecanoyl-sn-glycerol 3-phosphate + Palmitoyl-CoA (n-C16:0CoA) => CoA + 1,2-dihexadecanoyl-sn-glycerol 3-phosphate | cytoplasm | 2.3.1.51 | KQG_RS0111220 | -
CDP-diacylglycerol synthetase (n-C16:0) | CTP + H+ + 1,2-dihexadecanoyl-sn-glycerol 3-phosphate => CDP-1,2-dihexadecanoylglycerol + Diphosphate | cytoplasm | 2.7.7.41 | KQG_RS0111290 | -
Phosphatidylglycerol synthase (n-C16:0) | CDP-1,2-dihexadecanoylglycerol + Glycerol 3-phosphate => CMP + H+ + Phosphatidylglycerophosphate (dihexadecanoyl, n-C16:0) | cytoplasm | 2.7.8.5 | KQG_RS0115080 | -
1-hexadecanoyl-sn-glycerol 3-phosphate O-acyltransferase (n-C16:0) | 1-hexadecanoyl-sn-glycerol 3-phosphate + Palmitoyl-ACP (n-C16:0ACP) => acyl carrier protein + 1,2-dihexadecanoyl-sn-glycerol 3-phosphate | cytoplasm | 2.3.1.51 | KQG_RS0111220 | -
Lysophospholipase L1 (2-acylglycerophosphotidate, n-C16:0) | 1-hexadecanoyl-sn-glycerol 3-phosphate + H2O => Glycerol 3-phosphate + H+ + Hexadecanoate (n-C16:0) | cytoplasm | 3.1.1.5 | KQG_RS0109235 | -
glycerol-3-phosphate acyltransferase (C16:1) | Glycerol 3-phosphate + cis-hexadec-9-enoyl-[acyl-carrier protein] (n-C16:1) => 1-hexadec-9-enoyl-sn-glycerol 3-phosphate + acyl carrier protein | cytoplasm | 2.3.1.15 | (KQG_RS0110725 or KQG_RS0101385) and KQG_RS0100340 | -
1-hexadec-7-enoyl-sn-glycerol 3-phosphate O-acyltransferase (n-C16:1) | 1-hexadec-9-enoyl-sn-glycerol 3-phosphate + cis-hexadec-9-enoyl-[acyl-carrier protein] (n-C16:1) => acyl carrier protein + 1,2-dihexadec-9-enoyl-sn-glycerol 3-phosphate | cytoplasm | 2.3.1.51 | KQG_RS0111220 | -
CDP-diacylglycerol synthetase (n-C16:1) | CTP + H+ + 1,2-dihexadec-9-enoyl-sn-glycerol 3-phosphate => CDP-1,2-dihexadec-9-enoylglycerol + Diphosphate | cytoplasm | 2.7.7.41 | KQG_RS0111290 | -
Phosphatidylglycerol synthase (n-C16:1) | CDP-1,2-dihexadec-9-enoylglycerol + Glycerol 3-phosphate => CMP + H+ + Phosphatidylglycerophosphate (dihexadec-9-enoyl, n-C16:1) | cytoplasm | 2.7.8.5 | KQG_RS0115080 | -
Lysophospholipase L1 (2-acylglycerophosphotidate, n-C16:1) | 1-hexadec-9-enoyl-sn-glycerol 3-phosphate + H2O => Glycerol 3-phosphate + H+ + Hexadecenoate (n-C16:1) | cytoplasm | 3.1.1.5 | KQG_RS0109235 | -
glycerol-3-phosphate acyltransferase (C18:0) | Glycerol 3-phosphate + Octadecanoyl-ACP (n-C18:0ACP) => 1-octadecanoyl-sn-glycerol 3-phosphate + acyl carrier protein | cytoplasm | 2.3.1.15 | KQG_RS0100340 and (KQG_RS0110725 or KQG_RS0101385) | -
1-octadecanoyl-sn-glycerol 3-phosphate O-acyltransferase (n-C18:0) | 1-octadecanoyl-sn-glycerol 3-phosphate + Octadecanoyl-ACP (n-C18:0ACP) => acyl carrier protein + 1,2-dioctadecanoyl-sn-glycerol 3-phosphate | cytoplasm | 2.3.1.51 | KQG_RS0111220 | -
Lysophospholipase L1 (2-acylglycerophosphotidate, n-C18:0) | 1-octadecanoyl-sn-glycerol 3-phosphate + H2O => Glycerol 3-phosphate + H+ + octadecanoate (n-C18:0) | cytoplasm | 3.1.1.5 | KQG_RS0109235 | -
glycerol-3-phosphate acyltransferase (C18:1) | Glycerol 3-phosphate + cis-octadec-11-enoyl-[acyl-carrier protein] (n-C18:1) => 1-octadec-11-enoyl-sn-glycerol 3-phosphate + acyl carrier protein | cytoplasm | 2.3.1.15 | (KQG_RS0101385 or KQG_RS0110725) and KQG_RS0100340 | -
1-octadec-7-enoyl-sn-glycerol 3-phosphate O-acyltransferase (n-C18:1) | 1-octadec-11-enoyl-sn-glycerol 3-phosphate + cis-octadec-11-enoyl-[acyl-carrier protein] (n-C18:1) => acyl carrier protein + 1,2-dioctadec-11-enoyl-sn-glycerol 3-phosphate | cytoplasm | 2.3.1.51 | KQG_RS0111220 | -
CDP-diacylglycerol synthetase (n-C18:1) | CTP + H+ + 1,2-dioctadec-11-enoyl-sn-glycerol 3-phosphate => CDP-1,2-dioctadec-11-enoylglycerol + Diphosphate | cytoplasm | 2.7.7.41 | KQG_RS0111290 | -
Phosphatidylglycerol synthase (n-C18:1) | CDP-1,2-dioctadec-11-enoylglycerol + Glycerol 3-phosphate => CMP + H+ + Phosphatidylglycerophosphate (dioctadec-11-enoyl, n-C18:1) | cytoplasm | 2.7.8.5 | KQG_RS0115080 | -
Lysophospholipase L1 (2-acylglycerophosphotidate, n-C18:1) | 1-octadec-11-enoyl-sn-glycerol 3-phosphate + H2O => Glycerol 3-phosphate + H+ + octadecenoate (n-C18:1) | cytoplasm | 3.1.1.5 | KQG_RS0109235 | -
anteisopentadecanoyl-glycerol-3-phosphate O-acyltransferase | fa4coa,Anteiso-C15:0 CoA Anteisopentadecanoyl-CoA + Glycerol 3-phosphate + H+ => 1-anteisopentadecanoyl-sn-glycerol 3-phosphate (12-methyl-tetradecanoyl, anteiso-C15) + CoA | cytoplasm | 2.3.1.15 | KQG_RS0100340 and (KQG_RS0101385 or KQG_RS0110725) | -
anteisopentadecanoyl-1-acylglycerol-3-phosphate O-acyltransferase | 1-anteisopentadecanoyl-sn-glycerol 3-phosphate (12-methyl-tetradecanoyl, anteiso-C15) + fa4coa,Anteiso-C15:0 CoA Anteisopentadecanoyl-CoA => CoA + H+ + 1,2-dianteisopentadecanoyl-sn-glycerol 3-phosphate (12-methyl-tetradecanoyl, anteiso-C15) | cytoplasm | 2.3.1.51 | KQG_RS0111220 | -
anteisopentadecanoyl-phosphatidate cytidylyltransferase | CTP + H+ + 1,2-dianteisopentadecanoyl-sn-glycerol 3-phosphate (12-methyl-tetradecanoyl, anteiso-C15) => CDP-1,2-dianteisopentadecanoylglycerol (12-methyl-tetradecanoyl, anteiso-C15) + Diphosphate | cytoplasm | 2.7.7.41 | KQG_RS0111290 | -
anteisopentadecanoyl-CDPdiacylglycerolsn-glycerol-3-phosphate 3-phosphatidyltransferase | CDP-1,2-dianteisopentadecanoylglycerol (12-methyl-tetradecanoyl, anteiso-C15) + Glycerol 3-phosphate => CMP + H+ + Phosphatidylglycerophosphate (12-methyl-tetradecanoyl, anteiso-C15) | cytoplasm | 2.7.8.5 | KQG_RS0115080 | -
anteisoheptadecanoyl-glycerol-3-phosphate O-acyltransferase | fa12coa,Anteiso-C17:0 CoA Anteisoheptadecanoyl-CoA + Glycerol 3-phosphate => 1-anteisoheptadecanoyl-sn-glycerol 3-phosphate (14-methyl-hexadecanoyl, anteiso-C17) + CoA | cytoplasm | 2.3.1.15 | KQG_RS0100340 and (KQG_RS0101385 or KQG_RS0110725) | -
anteisoheptadecanoyl-1-acylglycerol-3-phosphate O-acyltransferase | 1-anteisoheptadecanoyl-sn-glycerol 3-phosphate (14-methyl-hexadecanoyl, anteiso-C17) + fa12coa,Anteiso-C17:0 CoA Anteisoheptadecanoyl-CoA => CoA + 1,2-dianteisoheptadecanoyl-sn-glycerol 3-phosphate (14-methyl-hexadecanoyl, anteiso-C17) | cytoplasm | 2.3.1.51 | KQG_RS0111220 | -
anteisoheptadecanoyl-phosphatidate cytidylyltransferase | CTP + H+ + 1,2-dianteisoheptadecanoyl-sn-glycerol 3-phosphate (14-methyl-hexadecanoyl, anteiso-C17) => CDP-1,2-dianteisoheptadecanoylglycerol (14-methyl-hexadecanoyl, anteiso-C17) + Diphosphate | cytoplasm | 2.7.7.41 | KQG_RS0111290 | -
anteisoheptadecanoyl-CDPdiacylglycerolsn-glycerol-3-phosphate 3-phosphatidyltransferase | CDP-1,2-dianteisoheptadecanoylglycerol (14-methyl-hexadecanoyl, anteiso-C17) + Glycerol 3-phosphate => CMP + H+ + Phosphatidylglycerophosphate (14-methyl-hexadecanoyl, anteiso-C17) | cytoplasm | 2.7.8.5 | KQG_RS0115080 | -
anteisoheptadecanoyl-Phosphatidylglycerophosphate phosphohydrolase | H2O + Phosphatidylglycerophosphate (14-methyl-hexadecanoyl, anteiso-C17) => Phosphatidylglycerol (14-methyl-hexadecanoyl, anteiso-C17) + phosphate | cytoplasm | 3.1.3.27 | - | -
anteisoheptadecanoyl-CDPdiacylglycerol-serine O-phosphatidyltransferase | CDP-1,2-dianteisoheptadecanoylglycerol (14-methyl-hexadecanoyl, anteiso-C17) + L-serine => CMP + H+ + Phosphatidylserine (14-methyl-hexadecanoyl, anteiso-C17) | cytoplasm | 2.7.8.8 | - | -
anteisoheptadecanoyl-phosphatidylserine decarboxylase | H+ + Phosphatidylserine (14-methyl-hexadecanoyl, anteiso-C17) => CO2 + Phosphatidylethanolamine (14-methyl-hexadecanoyl, anteiso-C17) | cytoplasm | 4.1.1.65 | - | -
isotetradecanoyl-glycerol-3-phosphate O-acyltransferase | Glycerol 3-phosphate + H+ + fa1coa,Iso-C14:0 CoA Isotetradecanoyl-CoA => 1-isotetradecanoyl-sn-glycerol 3-phosphate (12-methyl-tridecanoyl, iso-C14) + CoA | cytoplasm | 2.3.1.15 | (KQG_RS0101385 or KQG_RS0110725) and KQG_RS0100340 | -
isotetradecanoyl-1-acylglycerol-3-phosphate O-acyltransferase | 1-isotetradecanoyl-sn-glycerol 3-phosphate (12-methyl-tridecanoyl, iso-C14) + fa1coa,Iso-C14:0 CoA Isotetradecanoyl-CoA => CoA + H+ + 1,2-diisotetradecanoyl-sn-glycerol 3-phosphate (12-methyl-tridecanoyl, iso-C14) | cytoplasm | 2.3.1.51 | KQG_RS0111220 | -
isotetradecanoyl-phosphatidate cytidylyltransferase | CTP + H+ + 1,2-diisotetradecanoyl-sn-glycerol 3-phosphate (12-methyl-tridecanoyl, iso-C14) => CDP-1,2-diisotetradecanoylglycerol (12-methyl-tridecanoyl, iso-C14) + Diphosphate | cytoplasm | 2.7.7.41 | KQG_RS0111290 | -
isotetradecanoyl-CDPdiacylglycerolsn-glycerol-3-phosphate 3-phosphatidyltransferase | CDP-1,2-diisotetradecanoylglycerol (12-methyl-tridecanoyl, iso-C14) + Glycerol 3-phosphate => CMP + H+ + Phosphatidylglycerophosphate (12-methyltridecanoyl, iso-C14) | cytoplasm | 2.7.8.5 | KQG_RS0115080 | -
isopentadecanoyl-glycerol-3-phosphate O-acyltransferase | Glycerol 3-phosphate + H+ + fa3coa,Iso-C15:0 CoA Isopentadecanoyl-CoA => 1-isopentadecanoyl-sn-glycerol 3-phosphate (13-methyl-tetradecanoyl, iso-C15) + CoA | cytoplasm | 2.3.1.15 | (KQG_RS0110725 or KQG_RS0101385) and KQG_RS0100340 | -
isopentadecanoyl-1-acylglycerol-3-phosphate O-acyltransferase | 1-isopentadecanoyl-sn-glycerol 3-phosphate (13-methyl-tetradecanoyl, iso-C15) + fa3coa,Iso-C15:0 CoA Isopentadecanoyl-CoA => CoA + H+ + 1,2-diisopentadecanoyl-sn-glycerol 3-phosphate (13-methyl-tetradecanoyl, iso-C15) | cytoplasm | 2.3.1.51 | KQG_RS0111220 | -
isopentadecanoyl-phosphatidate cytidylyltransferase | CTP + H+ + 1,2-diisopentadecanoyl-sn-glycerol 3-phosphate (13-methyl-tetradecanoyl, iso-C15) => CDP-1,2-diisopentadecanoylglycerol (13-methyl-tetradecanoyl, iso-C15) + Diphosphate | cytoplasm | 2.7.7.41 | KQG_RS0111290 | -
isopentadecanoyl-CDPdiacylglycerolsn-glycerol-3-phosphate 3-phosphatidyltransferase | CDP-1,2-diisopentadecanoylglycerol (13-methyl-tetradecanoyl, iso-C15) + Glycerol 3-phosphate => CMP + H+ + Phosphatidylglycerophosphate (13-methyltetradecanoyl, iso-C15) | cytoplasm | 2.7.8.5 | KQG_RS0115080 | -
isohexadecanoyl-glycerol-3-phosphate O-acyltransferase | Glycerol 3-phosphate + H+ + fa6coa,Iso-C16:0 CoA Isohexadecanoyl-CoA => 1-isohexadecanoyl-sn-glycerol 3-phosphate (14-methyl-pentadecanoyl, iso-C16) + CoA | cytoplasm | 2.3.1.15 | (KQG_RS0101385 or KQG_RS0110725) and KQG_RS0100340 | -
isohexadecanoyl-1-acylglycerol-3-phosphate O-acyltransferase | 1-isohexadecanoyl-sn-glycerol 3-phosphate (14-methyl-pentadecanoyl, iso-C16) + fa6coa,Iso-C16:0 CoA Isohexadecanoyl-CoA => CoA + H+ + 1,2-diisohexadecanoyl-sn-glycerol 3-phosphate (14-methyl-pentadecanoyl, iso-C16) | cytoplasm | 2.3.1.51 | KQG_RS0111220 | -
isohexadecanoyl-phosphatidate cytidylyltransferase | CTP + H+ + 1,2-diisohexadecanoyl-sn-glycerol 3-phosphate (14-methyl-pentadecanoyl, iso-C16) => CDP-1,2-diisohexadecanoylglycerol (14-methyl-pentadecanoyl, iso-C16) + Diphosphate | cytoplasm | 2.7.7.41 | KQG_RS0111290 | -
isohexadecanoyl-CDPdiacylglycerolsn-glycerol-3-phosphate 3-phosphatidyltransferase | CDP-1,2-diisohexadecanoylglycerol (14-methyl-pentadecanoyl, iso-C16) + Glycerol 3-phosphate => CMP + H+ + Phosphatidylglycerophosphate (14-methylpentadecanoyl, iso-C16) | cytoplasm | 2.7.8.5 | KQG_RS0115080 | -
isoheptadecanoyl-glycerol-3-phosphate O-acyltransferase | Glycerol 3-phosphate + fa11coa, Iso-C17:0 CoA Isoheptadecanoyl-CoA => 1-isoheptadecanoyl-sn-glycerol 3-phosphate (15-methyl-hexadecanoyl, iso-C17) + CoA | cytoplasm | 2.3.1.15 | (KQG_RS0110725 or KQG_RS0101385) and KQG_RS0100340 | -
isoheptadecanoyl-1-acylglycerol-3-phosphate O-acyltransferase | 1-isoheptadecanoyl-sn-glycerol 3-phosphate (15-methyl-hexadecanoyl, iso-C17) + fa11coa, Iso-C17:0 CoA Isoheptadecanoyl-CoA => CoA + 1,2-diisoheptadecanoyl-sn-glycerol 3-phosphate (15-methyl-hexadecanoyl, iso-C17) | cytoplasm | 2.3.1.51 | KQG_RS0111220 | -
isoheptadecanoyl-phosphatidate cytidylyltransferase | CTP + H+ + 1,2-diisoheptadecanoyl-sn-glycerol 3-phosphate (15-methyl-hexadecanoyl, iso-C17) => CDP-1,2-diisoheptadecanoylglycerol (15-methyl-hexadecanoyl, iso-C17) + Diphosphate | cytoplasm | 2.7.7.41 | KQG_RS0111290 | -
isoheptadecanoyl-CDPdiacylglycerolsn-glycerol-3-phosphate 3-phosphatidyltransferase | CDP-1,2-diisoheptadecanoylglycerol (15-methyl-hexadecanoyl, iso-C17) + Glycerol 3-phosphate => CMP + H+ + Phosphatidylglycerophosphate (15-methyl-hexadecanoyl, iso-C17) | cytoplasm | 2.7.8.5 | KQG_RS0115080 | -
isoheptadecanoyl-Phosphatidylglycerophosphate phosphohydrolase | H2O + Phosphatidylglycerophosphate (15-methyl-hexadecanoyl, iso-C17) => Phosphatidylglycerol (15-methyl-hexadecanoyl, iso-C17) + phosphate | cytoplasm | 3.1.3.27 | - | -
isoheptadecanoyl-CDPdiacylglycerol-serine O-phosphatidyltransferase | CDP-1,2-diisoheptadecanoylglycerol (15-methyl-hexadecanoyl, iso-C17) + L-serine => CMP + H+ + Phosphatidylserine (15-methyl-hexadecanoyl, iso-C17) | cytoplasm | 2.7.8.8 | - | -
isoheptadecanoyl-phosphatidylserine decarboxylase | H+ + Phosphatidylserine (15-methyl-hexadecanoyl, iso-C17) => CO2 + Phosphatidylethanolamine (15-methyl-hexadecanoyl, iso-C17) | cytoplasm | 4.1.1.65 | - | -
glycerol-3-phosphate cytidylyltransferase | CTP + Glycerol 3-phosphate + H+ => CDPglycerol + Diphosphate | cytoplasm | 2.7.7.39 | - | -
Glycerol-3-Phosphate Dehydrogenase (NAD) | Glycerol 3-phosphate + NAD+ <=> Dihydroxyacetone phosphate + H+ + NADH | cytoplasm | 1.1.1.94 | KQG_RS0106375 | -
glycerol-3-phosphate dehydrogenase (NADP) | Glycerol 3-phosphate + NADP+ => Dihydroxyacetone phosphate + H+ + NADPH | cytoplasm | 1.1.1.94 | KQG_RS0106375 | -
glycerol-3-phosphate dehydrogenase (ubiquinone-8) | Glycerol 3-phosphate + Ubiquinone-8 => Dihydroxyacetone phosphate + Ubiquinol-8 | cytoplasm | 1.1.99.5 | KQG_RS0102280 | -
glycerol-3-phosphate dehydrogenase (menaquinone-8) | Glycerol 3-phosphate + Menaquinone 8 => Dihydroxyacetone phosphate + Menaquinol 8 | cytoplasm | 1.1.99.5 | KQG_RS0102280 | -
glycerol-3-phosphate dehydrogenase (demethylmenaquinone-8) | 2-Demethylmenaquinone 8 + Glycerol 3-phosphate => 2-Demethylmenaquinol 8 + Dihydroxyacetone phosphate | cytoplasm | 1.1.99.5 | KQG_RS0102280 | -
glycerol 3 phosphate dehydrogenase FAD | FAD + Glycerol 3-phosphate => Dihydroxyacetone phosphate + FADH2 | cytoplasm | 1.1.5.3 | KQG_RS0102280 | -
glycerol 3 phosphate oxidase | Glycerol 3-phosphate + O2 => Dihydroxyacetone phosphate + Hydrogen peroxide | cytoplasm | 1.1.3.21 | KQG_RS0109140 | -
Phosphatidylserine syntase (n-C18:0) | CDP-1,2-dioctadecanoylglycerol + L-serine => CMP + H+ + phosphatidylserine (dioctadecanoyl, n-C18:0) | cytoplasm | 2.7.8.8 | - | -
Phosphatidylserine decarboxylase (n-C18:0) | H+ + phosphatidylserine (dioctadecanoyl, n-C18:0) => CO2 + phosphatidylethanolamine (dioctadecanoyl, n-C18:0) | cytoplasm | 4.1.1.65 | - | -
apolipoprotein N acyl transferase | Acetyl-CoA + H2O + 2,3,4,5-Tetrahydrodipicolinate <=> N Acetyl L 2 amino 6 oxopimelate + CoA | cytoplasm | 2.3.1.- | KQG_RS0100555 | -
diacylglycerol kinase (n-C12:0) | 1,2-Diacyl-sn-glycerol (didodecanoyl, n-C12:0) + ATP => ADP + H+ + 1,2-didodecanoyl-sn-glycerol 3-phosphate | cytoplasm | 2.7.1.107 | KQG_RS0113390 | -
diacylglycerol kinase (n-C14:0) | 1,2-Diacyl-sn-glycerol (ditetradecanoyl, n-C14:0) + ATP => ADP + H+ + 1,2-ditetradecanoyl-sn-glycerol 3-phosphate | cytoplasm | 2.7.1.107 | KQG_RS0113390 | -
diacylglycerol kinase (n-C14:1) | 1,2-Diacyl-sn-glycerol (ditetradec-7-enoyl, n-C14:1) + ATP => ADP + H+ + 1,2-ditetradec-7-enoyl-sn-glycerol 3-phosphate | cytoplasm | 2.7.1.107 | KQG_RS0113390 | -
diacylglycerol kinase (n-C16:0) | 1,2-Diacyl-sn-glycerol (dihexadecanoyl, n-C16:0) + ATP => ADP + H+ + 1,2-dihexadecanoyl-sn-glycerol 3-phosphate | cytoplasm | 2.7.1.107 | KQG_RS0113390 | -
diacylglycerol kinase (n-C16:1) | 1,2-Diacyl-sn-glycerol (dihexadec-9-enoyl, n-C16:1) + ATP => ADP + H+ + 1,2-dihexadec-9-enoyl-sn-glycerol 3-phosphate | cytoplasm | 2.7.1.107 | KQG_RS0113390 | -
diacylglycerol kinase (n-C18:0) | 1,2-Diacyl-sn-glycerol (dioctadecanoyl, n-C18:0) + ATP => ADP + H+ + 1,2-dioctadecanoyl-sn-glycerol 3-phosphate | cytoplasm | 2.7.1.107 | KQG_RS0113390 | -
diacylglycerol kinase (n-C18:1) | 1,2-Diacyl-sn-glycerol (dioctadec-11-enoyl, n-C18:1) + ATP => ADP + H+ + 1,2-dioctadec-11-enoyl-sn-glycerol 3-phosphate | cytoplasm | 2.7.1.107 | KQG_RS0113390 | -
Glycerophosphodiester Phosphodiesterase (Glycerophosphocholine) | sn-Glycero-3-phosphocholine + H2O => Choline + Glycerol 3-phosphate + H+ | cytoplasm | 3.1.4.2, 3.1.4.46 | KQG_RS0110090 or KQG_RS0101330 or KQG_RS0113710 or KQG_RS0110085 or KQG_RS0101215 or KQG_RS0108960 or KQG_RS0112085 | -
anteisoheptadecanoyl-Diacylglycerol kinase | 1,2-Dianteisoheptadecanoyl-sn-glycerol + ATP => ADP + H+ + 1,2-dianteisoheptadecanoyl-sn-glycerol 3-phosphate (14-methyl-hexadecanoyl, anteiso-C17) | cytoplasm | 2.7.1.107 | KQG_RS0113390 | -
anteisopentadecanoyl-Diacylglycerol kinase | 1,2-Dianteisopentadecanoyl-sn-glycerol + ATP => ADP + H+ + 1,2-dianteisopentadecanoyl-sn-glycerol 3-phosphate (12-methyl-tetradecanoyl, anteiso-C15) | cytoplasm | 2.7.1.107 | KQG_RS0113390 | -
isoheptadecanoyl-Diacylglycerol kinase | 1,2-Diisoheptadecanoyl-sn-glycerol + ATP => ADP + H+ + 1,2-diisoheptadecanoyl-sn-glycerol 3-phosphate (15-methyl-hexadecanoyl, iso-C17) | cytoplasm | 2.7.1.107 | KQG_RS0113390 | -
isohexadecanoyl-Diacylglycerol kinase | 1,2-Diisohexadecanoyl-sn-glycerol + ATP => ADP + H+ + 1,2-diisohexadecanoyl-sn-glycerol 3-phosphate (14-methyl-pentadecanoyl, iso-C16) | cytoplasm | 2.7.1.107 | KQG_RS0113390 | -
isopentadecanoyl-Diacylglycerol kinase | 1,2-Diisopentadecanoyl-sn-glycerol + ATP => ADP + H+ + 1,2-diisopentadecanoyl-sn-glycerol 3-phosphate (13-methyl-tetradecanoyl, iso-C15) | cytoplasm | 2.7.1.107 | KQG_RS0113390 | -
isotetradecanoyl-Diacylglycerol kinase | 1,2-Diisotetradecanoyl-sn-glycerol + ATP => ADP + H+ + 1,2-diisotetradecanoyl-sn-glycerol 3-phosphate (12-methyl-tridecanoyl, iso-C14) | cytoplasm | 2.7.1.107 | KQG_RS0113390 | -
Lysophospholipase L1 (2-acylglycerophosphoethanolamine, n-C12:0) | 1-Acyl-sn-glycero-3-phosphoethanolamine (n-C12:0) + H2O => laurate + sn-Glycero-3-phosphoethanolamine + H+ | cytoplasm | 3.1.1.5 | KQG_RS0109235 | -
Glycerophosphodiester phosphodiesterase (Glycerophosphoethanolamine) | sn-Glycero-3-phosphoethanolamine + H2O => Ethanolamine + Glycerol 3-phosphate + H+ | cytoplasm | 3.1.4.46 | KQG_RS0110090 or KQG_RS0101330 or KQG_RS0113710 or KQG_RS0101215 or KQG_RS0108960 or KQG_RS0110085 or KQG_RS0112085 | -
Lysophospholipase L1 (2-acylglycerophosphoethanolamine, n-C14:0) | 1-Acyl-sn-glycero-3-phosphoethanolamine (n-C14:0) + H2O => sn-Glycero-3-phosphoethanolamine + H+ + tetradecanoate (n-C14:0) | cytoplasm | 3.1.1.5 | KQG_RS0109235 | -
Lysophospholipase L1 (2-acylglycerophosphoethanolamine, n-C14:1) | 1-Acyl-sn-glycero-3-phosphoethanolamine (n-C14:1) + H2O => sn-Glycero-3-phosphoethanolamine + H+ + tetradecenoate (n-C14:1) | cytoplasm | 3.1.1.5 | KQG_RS0109235 | -
Lysophospholipase L1 (2-acylglycerophosphoethanolamine, n-C16:0) | 1-Acyl-sn-glycero-3-phosphoethanolamine (n-C16:0) + H2O => sn-Glycero-3-phosphoethanolamine + H+ + Hexadecanoate (n-C16:0) | cytoplasm | 3.1.1.5 | KQG_RS0109235 | -
Lysophospholipase L1 (2-acylglycerophosphoethanolamine, n-C16:1) | 1-Acyl-sn-glycero-3-phosphoethanolamine (n-C16:1) + H2O => sn-Glycero-3-phosphoethanolamine + H+ + Hexadecenoate (n-C16:1) | cytoplasm | 3.1.1.5 | KQG_RS0109235 | -
Lysophospholipase L1 (2-acylglycerophosphoethanolamine, n-C18:0) | 1-Acyl-sn-glycero-3-phosphoethanolamine (n-C18:0) + H2O => sn-Glycero-3-phosphoethanolamine + H+ + octadecanoate (n-C18:0) | cytoplasm | 3.1.1.5 | KQG_RS0109235 | -
Lysophospholipase L1 (2-acylglycerophosphoethanolamine, n-C18:1) | 1-Acyl-sn-glycero-3-phosphoethanolamine (n-C18:1) + H2O => sn-Glycero-3-phosphoethanolamine + H+ + octadecenoate (n-C18:1) | cytoplasm | 3.1.1.5 | KQG_RS0109235 | -
Lysophospholipase L1 (2-acylglycerophosphoglycerol, n-C12:0) | 1-Acyl-sn-glycero-3-phosphoglycerol (n-C12:0) + H2O => laurate + Glycerophosphoglycerol + H+ | cytoplasm | 3.1.1.5 | KQG_RS0109235 | -
Glycerophosphodiester phosphodiesterase (Glycerophosphoglycerol) | Glycerophosphoglycerol + H2O => Glycerol 3-phosphate + Glycerol + H+ | cytoplasm | 3.1.4.46 | KQG_RS0113710 or KQG_RS0101330 or KQG_RS0101215 or KQG_RS0108960 or KQG_RS0110085 or KQG_RS0112085 or KQG_RS0110090 | -
Lysophospholipase L1 (2-acylglycerophosphoglycerol, n-C14:0) | 1-Acyl-sn-glycero-3-phosphoglycerol (n-C14:0) + H2O => Glycerophosphoglycerol + H+ + tetradecanoate (n-C14:0) | cytoplasm | 3.1.1.5 | KQG_RS0109235 | -
Lysophospholipase L1 (2-acylglycerophosphoglycerol, n-C14:1) | 1-Acyl-sn-glycero-3-phosphoglycerol (n-C14:1) + H2O => Glycerophosphoglycerol + H+ + tetradecenoate (n-C14:1) | cytoplasm | 3.1.1.5 | KQG_RS0109235 | -
Lysophospholipase L1 (2-acylglycerophosphoglycerol, n-C16:0) | 1-Acyl-sn-glycero-3-phosphoglycerol (n-C16:0) + H2O => Glycerophosphoglycerol + H+ + Hexadecanoate (n-C16:0) | cytoplasm | 3.1.1.5 | KQG_RS0109235 | -
Lysophospholipase L1 (2-acylglycerophosphoglycerol, n-C16:1) | 1-Acyl-sn-glycero-3-phosphoglycerol (n-C16:1) + H2O => Glycerophosphoglycerol + H+ + Hexadecenoate (n-C16:1) | cytoplasm | 3.1.1.5 | KQG_RS0109235 | -
Lysophospholipase L1 (2-acylglycerophosphoglycerol, n-C18:0) | 1-Acyl-sn-glycero-3-phosphoglycerol (n-C18:0) + H2O => Glycerophosphoglycerol + H+ + octadecanoate (n-C18:0) | cytoplasm | 3.1.1.5 | KQG_RS0109235 | -
Lysophospholipase L1 (2-acylglycerophosphoglycerol, n-C18:1) | 1-Acyl-sn-glycero-3-phosphoglycerol (n-C18:1) + H2O => Glycerophosphoglycerol + H+ + octadecenoate (n-C18:1) | cytoplasm | 3.1.1.5 | KQG_RS0109235 | -
Lysophospholipase L2 (2-acylglycerophosphotidate, n-C12:0) | 2-dodecanoyl-sn-glycerol 3-phosphate + H2O => laurate + Glycerol 3-phosphate + 2 H+ | cytoplasm | 3.1.1.5 | KQG_RS0109235 | -
Lysophospholipase L2 (2-acylglycerophosphotidate, n-C14:0) | 2-tetradecanoyl-sn-glycerol 3-phosphate + H2O => Glycerol 3-phosphate + 2 H+ + tetradecanoate (n-C14:0) | cytoplasm | 3.1.1.5 | KQG_RS0109235 | -
Lysophospholipase L2 (2-acylglycerophosphotidate, n-C14:1) | 2-tetradec-7-enoyl-sn-glycerol 3-phosphate + H2O => Glycerol 3-phosphate + 2 H+ + tetradecenoate (n-C14:1) | cytoplasm | 3.1.1.5 | KQG_RS0109235 | -
Lysophospholipase L2 (2-acylglycerophosphotidate, n-C16:0) | 2-hexadecanoyl-sn-glycerol 3-phosphate + H2O => Glycerol 3-phosphate + 2 H+ + Hexadecanoate (n-C16:0) | cytoplasm | 3.1.1.5 | KQG_RS0109235 | -
Lysophospholipase L2 (2-acylglycerophosphotidate, n-C16:1) | 2-hexadec-9-enoyl-sn-glycerol 3-phosphate + H2O => Glycerol 3-phosphate + 2 H+ + Hexadecenoate (n-C16:1) | cytoplasm | 3.1.1.5 | KQG_RS0109235 | -
Lysophospholipase L2 (2-acylglycerophosphotidate, n-C18:0) | 2-octadecanoyl-sn-glycerol 3-phosphate + H2O => Glycerol 3-phosphate + 2 H+ + octadecanoate (n-C18:0) | cytoplasm | 3.1.1.5 | KQG_RS0109235 | -
Lysophospholipase L2 (2-acylglycerophosphotidate, n-C18:1) | 2-octadec-11-enoyl-sn-glycerol 3-phosphate + H2O => Glycerol 3-phosphate + 2 H+ + octadecenoate (n-C18:1) | cytoplasm | 3.1.1.5 | KQG_RS0109235 | -
Lysophospholipase L2 (2-acylglycerophosphoethanolamine, n-C12:0) | 2-Acyl-sn-glycero-3-phosphoethanolamine (n-C12:0) + H2O => laurate + sn-Glycero-3-phosphoethanolamine + H+ | cytoplasm | 3.1.1.5 | KQG_RS0109235 | -
Lysophospholipase L2 (2-acylglycerophosphoethanolamine, n-C14:0) | 2-Acyl-sn-glycero-3-phosphoethanolamine (n-C14:0) + H2O => sn-Glycero-3-phosphoethanolamine + H+ + tetradecanoate (n-C14:0) | cytoplasm | 3.1.1.5 | KQG_RS0109235 | -
Lysophospholipase L2 (2-acylglycerophosphoethanolamine, n-C14:1) | 2-Acyl-sn-glycero-3-phosphoethanolamine (n-C14:1) + H2O => sn-Glycero-3-phosphoethanolamine + H+ + tetradecenoate (n-C14:1) | cytoplasm | 3.1.1.5 | KQG_RS0109235 | -
Lysophospholipase L2 (2-acylglycerophosphoethanolamine, n-C16:0) | 2-Acyl-sn-glycero-3-phosphoethanolamine (n-C16:0) + H2O => sn-Glycero-3-phosphoethanolamine + H+ + Hexadecanoate (n-C16:0) | cytoplasm | 3.1.1.5 | KQG_RS0109235 | -
Lysophospholipase L2 (2-acylglycerophosphoethanolamine, n-C16:1) | 2-Acyl-sn-glycero-3-phosphoethanolamine (n-C16:1) + H2O => sn-Glycero-3-phosphoethanolamine + H+ + Hexadecenoate (n-C16:1) | cytoplasm | 3.1.1.5 | KQG_RS0109235 | -
Lysophospholipase L2 (2-acylglycerophosphoethanolamine, n-C18:0) | 2-Acyl-sn-glycero-3-phosphoethanolamine (n-C18:0) + H2O => sn-Glycero-3-phosphoethanolamine + H+ + octadecanoate (n-C18:0) | cytoplasm | 3.1.1.5 | KQG_RS0109235 | -
Lysophospholipase L2 (2-acylglycerophosphoethanolamine, n-C18:1) | 2-Acyl-sn-glycero-3-phosphoethanolamine (n-C18:1) + H2O => sn-Glycero-3-phosphoethanolamine + H+ + octadecenoate (n-C18:1) | cytoplasm | 3.1.1.5 | KQG_RS0109235 | -
Lysophospholipase L2 (2-acylglycerophosphoglycerol, n-C12:0) | 2-Acyl-sn-glycero-3-phosphoglycerol (n-C12:0) + H2O => laurate + Glycerophosphoglycerol + H+ | cytoplasm | 3.1.1.5 | KQG_RS0109235 | -
Lysophospholipase L2 (2-acylglycerophosphoglycerol, n-C14:0) | 2-Acyl-sn-glycero-3-phosphoglycerol (n-C14:0) + H2O => Glycerophosphoglycerol + H+ + tetradecanoate (n-C14:0) | cytoplasm | 3.1.1.5 | KQG_RS0109235 | -
Lysophospholipase L2 (2-acylglycerophosphoglycerol, n-C14:1) | 2-Acyl-sn-glycero-3-phosphoglycerol (n-C14:1) + H2O => Glycerophosphoglycerol + H+ + tetradecenoate (n-C14:1) | cytoplasm | 3.1.1.5 | KQG_RS0109235 | -
Lysophospholipase L2 (2-acylglycerophosphoglycerol, n-C16:0) | 2-Acyl-sn-glycero-3-phosphoglycerol (n-C16:0) + H2O => Glycerophosphoglycerol + H+ + Hexadecanoate (n-C16:0) | cytoplasm | 3.1.1.5 | KQG_RS0109235 | -
Lysophospholipase L2 (2-acylglycerophosphoglycerol, n-C16:1) | 2-Acyl-sn-glycero-3-phosphoglycerol (n-C16:1) + H2O => Glycerophosphoglycerol + H+ + Hexadecenoate (n-C16:1) | cytoplasm | 3.1.1.5 | KQG_RS0109235 | -
Lysophospholipase L2 (2-acylglycerophosphoglycerol, n-C18:0) | 2-Acyl-sn-glycero-3-phosphoglycerol (n-C18:0) + H2O => Glycerophosphoglycerol + H+ + octadecanoate (n-C18:0) | cytoplasm | 3.1.1.5 | KQG_RS0109235 | -
Lysophospholipase L2 (2-acylglycerophosphoglycerol, n-C18:1) | 2-Acyl-sn-glycero-3-phosphoglycerol (n-C18:1) + H2O => Glycerophosphoglycerol + H+ + octadecenoate (n-C18:1) | cytoplasm | 3.1.1.5 | KQG_RS0109235 | -